Regulon: Spipo1G0044100 targets
Species: Spirodela polyrhiza
Database: PlantRegMap
Method: promoter scan with the factor's binding motif, no further support

Genes with the motif in their promoter (867):
Spipo0G0001400 Spipo0G0003300 Spipo0G0006100 Spipo0G0006200 Spipo0G0015700 Spipo0G0015900 Spipo0G0022800 Spipo0G0027900 Spipo0G0028200 Spipo0G0039000 Spipo0G0042500 Spipo0G0044500 Spipo0G0044700 Spipo0G0044800 Spipo0G0045000 Spipo0G0065200 Spipo0G0068500 Spipo0G0070700 Spipo0G0074200 Spipo0G0080300 Spipo0G0081900 Spipo0G0082000 Spipo0G0085800 Spipo0G0087500 Spipo0G0096300
Spipo0G0096600 Spipo0G0102300 Spipo0G0104100 Spipo0G0104700 Spipo0G0107000 Spipo0G0107800 Spipo0G0114900 Spipo0G0115300 Spipo0G0117700 Spipo0G0119500 Spipo0G0122700 Spipo0G0123000 Spipo0G0129000 Spipo0G0130400 Spipo0G0134900 Spipo0G0135000 Spipo0G0151900 Spipo0G0156100 Spipo0G0158200 Spipo0G0160800 Spipo0G0162000 Spipo0G0162200 Spipo0G0162700 Spipo0G0169000 Spipo0G0170300
Spipo0G0171600 Spipo0G0171700 Spipo0G0174100 Spipo0G0179000 Spipo0G0186100 Spipo10G0003600 Spipo10G0004000 Spipo10G0004300 Spipo10G0009400 Spipo10G0010700 Spipo10G0011300 Spipo10G0012900 Spipo10G0013800 Spipo10G0015600 Spipo10G0017900 Spipo10G0022500 Spipo10G0023300 Spipo10G0023800 Spipo10G0027200 Spipo10G0031400 Spipo10G0035500 Spipo10G0035600 Spipo10G0038400 Spipo10G0046300 Spipo10G0047100
Spipo10G0050700 Spipo10G0051600 Spipo10G0053900 Spipo10G0055800 Spipo10G0057000 Spipo11G0001800 Spipo11G0003400 Spipo11G0003500 Spipo11G0011600 Spipo11G0013900 Spipo11G0016600 Spipo11G0016800 Spipo11G0020800 Spipo11G0021000 Spipo11G0022700 Spipo11G0024000 Spipo11G0024300 Spipo11G0028700 Spipo11G0033800 Spipo11G0033900 Spipo11G0034100 Spipo11G0034400 Spipo11G0039000 Spipo11G0039100 Spipo11G0049900
Spipo11G0056700 Spipo11G0057500 Spipo11G0058600 Spipo11G0058800 Spipo11G0059400 Spipo11G0061000 Spipo11G0064000 Spipo12G0000700 Spipo12G0005500 Spipo12G0008400 Spipo12G0013000 Spipo12G0013800 Spipo12G0015900 Spipo12G0017200 Spipo12G0018400 Spipo12G0018500 Spipo12G0022800 Spipo12G0031700 Spipo12G0034600 Spipo12G0036200 Spipo12G0038000 Spipo12G0041700 Spipo12G0044500 Spipo12G0045200 Spipo12G0046100
Spipo12G0049300 Spipo12G0049800 Spipo12G0051800 Spipo12G0052900 Spipo12G0053400 Spipo12G0054900 Spipo12G0055000 Spipo12G0056200 Spipo12G0061300 Spipo12G0061900 Spipo12G0064600 Spipo12G0065200 Spipo13G0001800 Spipo13G0003900 Spipo13G0004200 Spipo13G0005800 Spipo13G0006400 Spipo13G0006600 Spipo13G0006700 Spipo13G0006900 Spipo13G0007400 Spipo13G0009800 Spipo13G0009900 Spipo13G0010600 Spipo13G0013900
Spipo13G0020200 Spipo13G0022700 Spipo13G0024600 Spipo13G0029300 Spipo13G0030300 Spipo13G0031100 Spipo13G0034400 Spipo13G0049600 Spipo13G0052700 Spipo14G0002300 Spipo14G0002500 Spipo14G0006300 Spipo14G0006900 Spipo14G0010600 Spipo14G0011300 Spipo14G0018100 Spipo14G0020300 Spipo14G0020800 Spipo14G0025200 Spipo14G0025800 Spipo14G0028000 Spipo14G0028300 Spipo14G0030200 Spipo14G0030600 Spipo14G0030700
Spipo14G0040900 Spipo14G0046400 Spipo14G0046500 Spipo14G0047000 Spipo14G0047500 Spipo14G0048900 Spipo14G0049000 Spipo14G0052900 Spipo14G0054600 Spipo15G0002100 Spipo15G0005900 Spipo15G0007000 Spipo15G0007400 Spipo15G0014600 Spipo15G0015500 Spipo15G0016500 Spipo15G0019700 Spipo15G0021700 Spipo15G0021800 Spipo15G0024500 Spipo15G0026200 Spipo15G0034400 Spipo15G0035800 Spipo15G0038100 Spipo15G0039200
Spipo15G0039500 Spipo15G0042800 Spipo15G0044300 Spipo15G0044800 Spipo15G0045600 Spipo15G0046300 Spipo15G0048400 Spipo15G0048600 Spipo16G0003200 Spipo16G0004300 Spipo16G0008700 Spipo16G0016600 Spipo16G0018800 Spipo16G0021700 Spipo16G0022000 Spipo16G0023500 Spipo16G0023600 Spipo16G0023700 Spipo16G0024100 Spipo16G0024900 Spipo16G0026200 Spipo16G0032100 Spipo16G0033900 Spipo16G0034300 Spipo16G0034400
Spipo16G0034500 Spipo16G0035000 Spipo16G0036300 Spipo16G0036500 Spipo16G0036600 Spipo16G0039000 Spipo16G0042200 Spipo16G0043800 Spipo16G0046200 Spipo16G0046600 Spipo16G0047500 Spipo16G0048400 Spipo16G0049100 Spipo16G0054700 Spipo17G0003300 Spipo17G0004600 Spipo17G0006500 Spipo17G0010400 Spipo17G0017700 Spipo17G0022900 Spipo17G0031000 Spipo17G0032700 Spipo17G0033100 Spipo17G0033600 Spipo17G0034700
Spipo17G0037100 Spipo17G0040100 Spipo17G0040200 Spipo17G0042700 Spipo17G0044800 Spipo17G0045000 Spipo17G0047500 Spipo17G0049300 Spipo17G0049400 Spipo18G0000500 Spipo18G0002300 Spipo18G0004800 Spipo18G0009300 Spipo18G0011000 Spipo18G0011100 Spipo18G0011200 Spipo18G0011700 Spipo18G0011900 Spipo18G0015700 Spipo18G0015800 Spipo18G0016300 Spipo18G0016600 Spipo18G0016700 Spipo18G0018300 Spipo18G0019600
Spipo18G0020700 Spipo18G0022200 Spipo18G0023200 Spipo18G0034800 Spipo18G0035400 Spipo18G0036400 Spipo19G0001400 Spipo19G0006200 Spipo19G0012800 Spipo19G0014600 Spipo19G0016100 Spipo19G0019300 Spipo19G0020400 Spipo19G0020500 Spipo19G0020700 Spipo19G0023100 Spipo19G0026500 Spipo19G0029300 Spipo19G0032800 Spipo19G0034600 Spipo19G0036800 Spipo19G0038600 Spipo1G0002300 Spipo1G0002400 Spipo1G0002500
Spipo1G0004600 Spipo1G0004700 Spipo1G0006500 Spipo1G0006600 Spipo1G0006700 Spipo1G0009000 Spipo1G0010900 Spipo1G0012300 Spipo1G0013100 Spipo1G0014100 Spipo1G0014500 Spipo1G0017100 Spipo1G0017200 Spipo1G0025900 Spipo1G0026800 Spipo1G0029300 Spipo1G0032600 Spipo1G0034000 Spipo1G0044300 Spipo1G0053500 Spipo1G0053600 Spipo1G0054300 Spipo1G0058600 Spipo1G0062100 Spipo1G0070700
Spipo1G0070800 Spipo1G0075000 Spipo1G0076200 Spipo1G0076300 Spipo1G0081000 Spipo1G0086200 Spipo1G0089800 Spipo1G0090600 Spipo1G0090700 Spipo1G0094300 Spipo1G0095800 Spipo1G0099800 Spipo1G0101900 Spipo1G0102700 Spipo1G0107900 Spipo1G0110200 Spipo1G0119100 Spipo1G0125500 Spipo1G0126200 Spipo20G0002000 Spipo20G0002800 Spipo20G0009200 Spipo20G0010200 Spipo20G0010400 Spipo20G0011600
Spipo20G0012400 Spipo20G0013000 Spipo20G0014600 Spipo20G0014700 Spipo20G0016200 Spipo20G0016800 Spipo20G0019800 Spipo20G0022500 Spipo20G0027700 Spipo20G0027800 Spipo20G0028000 Spipo20G0031300 Spipo20G0033600 Spipo20G0034300 Spipo20G0036200 Spipo20G0036300 Spipo21G0003300 Spipo21G0004000 Spipo21G0004200 Spipo21G0004300 Spipo21G0004500 Spipo21G0006500 Spipo21G0007600 Spipo21G0008600 Spipo21G0010200
Spipo21G0010500 Spipo21G0011200 Spipo21G0015200 Spipo21G0017000 Spipo21G0017100 Spipo21G0017500 Spipo21G0017900 Spipo21G0022400 Spipo21G0023100 Spipo21G0023200 Spipo21G0024800 Spipo21G0025900 Spipo21G0028100 Spipo21G0028200 Spipo21G0028700 Spipo21G0029200 Spipo21G0029800 Spipo21G0031600 Spipo21G0031900 Spipo21G0035900 Spipo21G0036800 Spipo21G0036900 Spipo21G0037200 Spipo21G0037600 Spipo22G0001800
Spipo22G0002000 Spipo22G0006600 Spipo22G0007300 Spipo22G0007700 Spipo22G0013000 Spipo22G0013800 Spipo22G0015700 Spipo22G0016400 Spipo22G0016500 Spipo22G0017000 Spipo22G0019900 Spipo22G0020500 Spipo22G0025700 Spipo22G0026300 Spipo22G0026800 Spipo22G0028200 Spipo22G0028900 Spipo22G0031600 Spipo22G0032200 Spipo22G0032800 Spipo22G0033200 Spipo22G0036600 Spipo22G0038500 Spipo22G0040000 Spipo23G0002600
Spipo23G0008000 Spipo23G0014100 Spipo23G0019900 Spipo23G0020700 Spipo23G0021800 Spipo23G0023000 Spipo23G0026400 Spipo23G0029000 Spipo23G0030700 Spipo23G0030800 Spipo23G0032700 Spipo23G0035300 Spipo23G0036100 Spipo23G0036200 Spipo23G0036300 Spipo23G0042200 Spipo23G0043600 Spipo24G0003900 Spipo24G0005900 Spipo24G0008100 Spipo24G0008700 Spipo24G0011300 Spipo24G0012600 Spipo24G0015000 Spipo24G0016200
Spipo24G0016400 Spipo24G0019200 Spipo24G0019800 Spipo24G0020600 Spipo24G0025000 Spipo25G0001100 Spipo25G0001500 Spipo25G0004800 Spipo25G0009700 Spipo25G0011600 Spipo25G0012200 Spipo25G0015500 Spipo25G0017400 Spipo25G0018300 Spipo25G0018400 Spipo26G0004600 Spipo26G0005400 Spipo26G0007300 Spipo26G0012400 Spipo26G0014300 Spipo26G0024000 Spipo26G0024100 Spipo26G0024900 Spipo27G0005500 Spipo27G0006700
Spipo27G0008600 Spipo27G0015500 Spipo27G0015600 Spipo27G0017900 Spipo27G0018600 Spipo28G0002200 Spipo28G0006400 Spipo28G0006600 Spipo28G0007700 Spipo28G0009700 Spipo28G0011900 Spipo28G0013100 Spipo28G0013400 Spipo28G0014300 Spipo28G0014500 Spipo28G0014700 Spipo28G0015800 Spipo28G0018400 Spipo28G0019600 Spipo28G0022200 Spipo28G0025100 Spipo29G0002000 Spipo29G0006200 Spipo29G0006400 Spipo29G0007700
Spipo29G0009400 Spipo29G0009700 Spipo29G0012000 Spipo29G0012900 Spipo29G0013000 Spipo29G0014600 Spipo29G0015400 Spipo29G0018000 Spipo29G0018300 Spipo29G0019200 Spipo29G0019300 Spipo29G0019400 Spipo29G0024600 Spipo29G0024800 Spipo2G0002100 Spipo2G0002200 Spipo2G0003700 Spipo2G0006200 Spipo2G0006800 Spipo2G0007400 Spipo2G0010100 Spipo2G0010800 Spipo2G0011900 Spipo2G0012100 Spipo2G0027000
Spipo2G0029900 Spipo2G0030100 Spipo2G0030200 Spipo2G0036300 Spipo2G0038100 Spipo2G0038200 Spipo2G0040200 Spipo2G0040300 Spipo2G0042500 Spipo2G0042700 Spipo2G0043300 Spipo2G0043400 Spipo2G0044600 Spipo2G0046900 Spipo2G0050600 Spipo2G0059600 Spipo2G0062800 Spipo2G0067300 Spipo2G0070900 Spipo2G0071800 Spipo2G0072000 Spipo2G0076200 Spipo2G0076600 Spipo2G0079900 Spipo2G0093000
Spipo2G0103900 Spipo2G0104400 Spipo2G0110900 Spipo2G0112700 Spipo2G0116500 Spipo2G0117000 Spipo2G0125200 Spipo30G0001100 Spipo30G0004000 Spipo30G0005100 Spipo30G0006000 Spipo30G0006600 Spipo30G0006700 Spipo30G0006800 Spipo30G0007100 Spipo30G0013700 Spipo31G0000400 Spipo31G0002700 Spipo31G0006600 Spipo31G0008400 Spipo31G0012200 Spipo32G0000200 Spipo32G0003100 Spipo32G0003200 Spipo32G0003400
Spipo32G0003600 Spipo32G0007000 Spipo32G0007300 Spipo32G0009000 Spipo32G0009400 Spipo32G0009700 Spipo32G0010900 Spipo32G0012600 Spipo3G0000600 Spipo3G0001900 Spipo3G0002500 Spipo3G0006600 Spipo3G0011000 Spipo3G0014300 Spipo3G0017900 Spipo3G0021700 Spipo3G0026900 Spipo3G0027300 Spipo3G0028300 Spipo3G0030700 Spipo3G0032400 Spipo3G0041900 Spipo3G0044800 Spipo3G0045900 Spipo3G0046000
Spipo3G0049000 Spipo3G0049500 Spipo3G0050400 Spipo3G0053500 Spipo3G0068300 Spipo3G0071200 Spipo3G0075800 Spipo3G0075900 Spipo3G0080500 Spipo3G0081000 Spipo3G0084600 Spipo3G0084900 Spipo3G0085400 Spipo3G0089900 Spipo3G0090000 Spipo3G0092700 Spipo3G0093700 Spipo3G0094300 Spipo3G0096500 Spipo3G0097500 Spipo3G0103300 Spipo3G0103800 Spipo3G0103900 Spipo3G0104900 Spipo3G0108500
Spipo3G0108700 Spipo3G0110200 Spipo3G0110900 Spipo3G0111000 Spipo4G0000400 Spipo4G0001700 Spipo4G0002000 Spipo4G0004800 Spipo4G0005300 Spipo4G0005500 Spipo4G0005700 Spipo4G0006700 Spipo4G0008300 Spipo4G0008800 Spipo4G0009000 Spipo4G0009600 Spipo4G0013000 Spipo4G0013100 Spipo4G0019200 Spipo4G0019500 Spipo4G0027600 Spipo4G0029700 Spipo4G0030600 Spipo4G0030900 Spipo4G0032000
Spipo4G0036100 Spipo4G0040900 Spipo4G0041700 Spipo4G0041800 Spipo4G0047800 Spipo4G0049900 Spipo4G0050700 Spipo4G0051000 Spipo4G0052000 Spipo4G0054400 Spipo4G0066000 Spipo4G0071200 Spipo4G0086000 Spipo4G0087800 Spipo4G0088400 Spipo4G0090500 Spipo4G0091400 Spipo4G0098800 Spipo4G0101900 Spipo4G0105400 Spipo4G0107600 Spipo4G0107700 Spipo4G0109500 Spipo4G0109700 Spipo4G0110100
Spipo4G0111600 Spipo4G0113600 Spipo4G0114700 Spipo4G0115100 Spipo4G0115200 Spipo5G0002500 Spipo5G0007000 Spipo5G0007100 Spipo5G0007500 Spipo5G0008300 Spipo5G0009300 Spipo5G0010000 Spipo5G0011300 Spipo5G0011400 Spipo5G0018400 Spipo5G0019300 Spipo5G0019500 Spipo5G0020300 Spipo5G0020800 Spipo5G0021100 Spipo5G0024000 Spipo5G0024100 Spipo5G0028900 Spipo5G0032500 Spipo5G0032600
Spipo5G0032700 Spipo5G0034100 Spipo5G0040300 Spipo5G0045200 Spipo5G0047100 Spipo5G0049900 Spipo5G0051000 Spipo5G0056100 Spipo5G0057100 Spipo5G0057700 Spipo5G0060000 Spipo5G0060600 Spipo5G0060900 Spipo5G0062100 Spipo5G0064600 Spipo5G0065700 Spipo5G0068200 Spipo5G0068600 Spipo5G0068900 Spipo5G0069200 Spipo5G0069300 Spipo6G0001800 Spipo6G0002600 Spipo6G0005300 Spipo6G0005400
Spipo6G0006900 Spipo6G0007500 Spipo6G0008400 Spipo6G0008800 Spipo6G0008900 Spipo6G0011000 Spipo6G0016000 Spipo6G0019400 Spipo6G0019800 Spipo6G0027300 Spipo6G0028300 Spipo6G0029000 Spipo6G0029500 Spipo6G0030700 Spipo6G0034700 Spipo6G0035900 Spipo6G0038600 Spipo6G0041900 Spipo6G0047500 Spipo6G0049800 Spipo6G0057600 Spipo6G0062400 Spipo6G0063400 Spipo6G0063800 Spipo6G0064300
Spipo6G0066100 Spipo6G0067400 Spipo6G0067500 Spipo6G0073100 Spipo7G0000500 Spipo7G0001800 Spipo7G0002000 Spipo7G0003500 Spipo7G0003700 Spipo7G0005600 Spipo7G0006000 Spipo7G0014800 Spipo7G0015200 Spipo7G0015700 Spipo7G0016000 Spipo7G0018900 Spipo7G0022200 Spipo7G0024000 Spipo7G0025000 Spipo7G0028200 Spipo7G0032800 Spipo7G0032900 Spipo7G0037500 Spipo7G0037800 Spipo7G0038500
Spipo7G0039000 Spipo7G0039100 Spipo7G0040400 Spipo7G0047300 Spipo7G0048900 Spipo7G0051300 Spipo7G0052800 Spipo7G0055900 Spipo7G0059800 Spipo7G0061400 Spipo7G0062400 Spipo7G0063900 Spipo7G0065200 Spipo7G0067100 Spipo7G0069000 Spipo8G0001600 Spipo8G0005500 Spipo8G0009000 Spipo8G0027600 Spipo8G0027700 Spipo8G0028500 Spipo8G0029900 Spipo8G0031300 Spipo8G0035000 Spipo8G0035700
Spipo8G0035800 Spipo8G0037200 Spipo8G0037800 Spipo8G0039100 Spipo8G0039200 Spipo8G0039600 Spipo8G0039800 Spipo8G0046100 Spipo8G0047800 Spipo8G0047900 Spipo8G0053000 Spipo8G0053900 Spipo8G0055100 Spipo8G0055600 Spipo8G0058200 Spipo8G0059100 Spipo8G0059900 Spipo8G0063000 Spipo8G0063300 Spipo8G0064100 Spipo8G0065300 Spipo8G0069500 Spipo8G0070000 Spipo8G0070100 Spipo9G0001900
Spipo9G0005700 Spipo9G0006200 Spipo9G0009700 Spipo9G0010300 Spipo9G0010700 Spipo9G0012500 Spipo9G0013600 Spipo9G0015100 Spipo9G0018000 Spipo9G0018500 Spipo9G0018600 Spipo9G0019300 Spipo9G0020300 Spipo9G0020900 Spipo9G0021500 Spipo9G0022500 Spipo9G0026100 Spipo9G0027300 Spipo9G0033100 Spipo9G0033200 Spipo9G0035100 Spipo9G0035700 Spipo9G0035800 Spipo9G0038900 Spipo9G0043400
Spipo9G0043500 Spipo9G0044400 Spipo9G0046100 Spipo9G0046200 Spipo9G0048000 Spipo9G0052400 Spipo9G0053200 Spipo9G0054400 Spipo9G0055300 Spipo9G0058100 Spipo9G0059300 Spipo9G0059900 Spipo9G0061900 Spipo9G0063000 Spipo9G0064100 Spipo9G0067300 Spipo9G0069300
